MapMan bin: RNA processing > RNA surveillance > exosome complex > associated co-factor activities > regulatory cofactor (RST1)
Species: Oryza brachyantha
Database: MapMan bin assignment (PLAZA 5.0)
Identifier: 16.4.1.2.7
Parent bin: RNA processing > RNA surveillance > exosome complex > associated co-factor activities

Genes assigned to this bin (1):
- LOC102706690 (protein RST1)
